LPS lipid A biosynthesis in Chlamydia poikilotherma

Class: Bacterial outer membrane biogenesis. Proteins placed by automatic annotation (unreviewed entries).

Member: UDP-3-O-(3-hydroxymyristoyl)glucosamine N-acyltransferase (EC 2.3.1.191). Genes: lpxD (C834K_0505, A0A3B0PP62)
  a UDP-3-O-[(3R)-3-hydroxyacyl]-alpha-D-glucosamine + a (3R)-hydroxyacyl-[ACP] = a UDP-2-N,3-O-bis[(3R)-3-hydroxyacyl]-alpha-D-glucosamine + holo-[ACP] + H(+) [RHEA:53836]
Member: lipid-A-disaccharide synthase (EC 2.4.1.182). Genes: lpxB (C834K_0815, A0A3B0Q129)
  a lipid X + a UDP-2-N,3-O-bis[(3R)-3-hydroxyacyl]-alpha-D-glucosamine = a lipid A disaccharide + UDP + H(+) [RHEA:67828]
